Clusters of the STRING functional association network
Organism: Fusobacterium polymorphum

Mixed, incl. Sodium/solute symporter, and Amidohydrolase family: dpaL, ALM93435.1, ALM93436.1, ALM93437.1, ALM94272.1, ALM94449.1, ALM94848.1, putP
Mixed, incl. Proline transport, and Dipeptide transport: ALM93344.1, ALM93345.1, ALM93346.1, ALM93347.1, ALM93348.1, ALM93350.1
Mixed, incl. Metallo-beta-lactamase superfamily, and Hydrolase activity, hydrolyzing N-glycosyl compounds: ALM93688.1, ALM93689.1, ALM95361.1, ALM93691.1, ALM93692.1, ALM93693.1, ALM93695.1, ALM93696.1, ALM95130.1, ALM95131.1, ALM95132.1, ALM95133.1, ALM95134.1, ALM95135.1, ALM95136.1
Mixed, incl. S-adenosyl-L-methionine binding, and 3-oxoacyl-[acyl-carrier-protein] reductase (NADPH) activity: ALM95361.1, ALM93691.1, ALM93692.1, ALM93693.1, ALM93695.1
Mixed, incl. Zn-dependent metallo-hydrolase RNA specificity domain, and Intracellular protein-containing complex: ALM95132.1, ALM95133.1, ALM95134.1, ALM95135.1, ALM95136.1
Mostly uncharacterized, incl. Dicarboxylic acid transport, and FldB/FldC dehydratase alpha/beta subunit: ALM93158.1, ALM93159.1, ALM93160.1, pxpA, ALM93388.1, panF, ALM93474.1, ALM93496.1, ALM93497.1, ALM93498.1, ALM93499.1, ALM93500.1, ALM93952.1, ALM93953.1, phnC, ALM93955.1, ALM93956.1, ALM95372.1, ALM93957.1, ALM93988.1, ALM93990.1, ALM93991.1, ALM93993.1, ALM93994.1, ALM94075.1, ALM94076.1, ALM94077.1, ALM94078.1, ALM94079.1, ALM94080.1, ALM94081.1, ALM94100.1, ALM94468.1, ALM94469.1, ALM94470.1, ALM94471.1, gltS, ALM94474.1, ALM94475.1, ALM94633.1, ALM94761.1, ALM94778.1, ALM94779.1, ALM94780.1, gltS-2, ALM94807.1, ALM94808.1, ALM94809.1, ALM94810.1, ALM95007.1, ALM95094.1, RO02_11620, ALM95195.1
Mixed, incl. FldB/FldC dehydratase alpha/beta subunit, and Sodium ion transmembrane transport: panF, ALM93474.1, ALM93952.1, ALM93953.1, phnC, ALM93955.1, ALM93956.1, ALM95372.1, ALM93957.1, ALM94100.1, ALM94468.1, ALM94469.1, ALM94470.1, ALM94471.1, gltS, ALM94474.1, ALM94475.1, ALM94633.1, ALM94761.1, ALM94778.1, ALM94779.1, ALM94780.1, gltS-2, ALM94807.1, ALM94808.1, ALM94809.1, ALM94810.1, RO02_11620, ALM95195.1
Mixed, incl. FldB/FldC dehydratase alpha/beta subunit, and Organic phosphonate transport: ALM93952.1, ALM93953.1, phnC, ALM93955.1, ALM93956.1, ALM95372.1, ALM93957.1, ALM94100.1, ALM94468.1, ALM94469.1, ALM94470.1, ALM94471.1, gltS, ALM94474.1, ALM94475.1, ALM94761.1, ALM94778.1, ALM94779.1, ALM94780.1
Mixed, incl. Styrene degradation, and Coenzyme A transferase: ALM94100.1, ALM94468.1, ALM94469.1, ALM94470.1, ALM94471.1, gltS, ALM94474.1, ALM94475.1, ALM94761.1, ALM94778.1, ALM94779.1, ALM94780.1
Styrene degradation, and Coenzyme A transferase: ALM94468.1, ALM94469.1, ALM94470.1, ALM94471.1, ALM94474.1, ALM94475.1
Organic phosphonate transport, and Coenzyme F420 binding: ALM93952.1, ALM93953.1, phnC, ALM93955.1, ALM93956.1
Mixed, incl. L-glutamate import, and Enolase-like, N-terminal: panF, ALM93474.1, ALM94633.1, gltS-2, ALM94807.1, ALM94808.1, ALM94809.1, ALM94810.1, RO02_11620, ALM95195.1
L-glutamate import, and Metallodipeptidase activity: gltS-2, ALM94807.1, ALM94808.1, ALM94809.1, ALM94810.1
Mostly uncharacterized, incl. Haloacid dehalogenase-like hydrolase, and Bacterial extracellular solute-binding protein, family 7: ALM93158.1, ALM93159.1, ALM93160.1, pxpA, ALM93388.1, ALM93496.1, ALM93497.1, ALM93498.1, ALM93499.1, ALM93500.1, ALM93988.1, ALM93990.1, ALM93991.1, ALM93993.1, ALM93994.1, ALM94075.1, ALM94076.1, ALM94077.1, ALM94078.1, ALM94079.1, ALM94080.1, ALM94081.1, ALM95007.1, ALM95094.1
Mixed, incl. Haloacid dehalogenase-like hydrolase, and Bacterial extracellular solute-binding protein, family 7: ALM93158.1, ALM93159.1, ALM93160.1, pxpA, ALM93388.1, ALM93496.1, ALM93497.1, ALM93498.1, ALM93499.1, ALM93500.1, ALM94075.1, ALM94076.1, ALM94077.1, ALM94078.1, ALM94079.1, ALM94080.1, ALM94081.1, ALM95007.1, ALM95094.1
Mixed, incl. Haloacid dehalogenase-like hydrolase, and Bacterial extracellular solute-binding protein, family 7: ALM93496.1, ALM93497.1, ALM93498.1, ALM93499.1, ALM93500.1, ALM94075.1, ALM94076.1, ALM94077.1, ALM94078.1, ALM94079.1, ALM94080.1, ALM94081.1, ALM95007.1
Bacterial extracellular solute-binding protein, family 7, and Tripartite ATP-independent periplasmic transporter, DctM component: ALM93498.1, ALM93499.1, ALM93500.1, ALM94078.1, ALM94079.1, ALM94080.1
Haloacid dehalogenase-like hydrolase, and Glycine zipper domain: ALM94075.1, ALM94076.1, ALM94077.1, ALM94081.1, ALM95007.1
Mixed, incl. Cyclophilin-like domain superfamily, and Manganese ion transport: ALM93158.1, ALM93159.1, ALM93160.1, pxpA, ALM93388.1, ALM95094.1
Mixed, incl. Major facilitator superfamily, and NADPH regeneration: ALM93988.1, ALM93990.1, ALM93991.1, ALM93993.1, ALM93994.1
SpoU rRNA Methylase family, and Pseudouridine synthase, RluC/RluD: ALM93419.1, ALM93668.1, rbgA, engB, ALM95236.1
Mixed, incl. Lysine degradation, and Amino acid exporter protein, LeuE-type: ALM93738.1, ALM94597.1, ALM94598.1, ALM94599.1, ALM94600.1, ALM94601.1, ALM94602.1, ALM94603.1, ALM94604.1, ALM94605.1, ALM94606.1, ablA, ALM94608.1, ALM94609.1, ALM94610.1, ALM95322.1
Lysine catabolic process, and Amino acid exporter protein, LeuE-type: ALM93738.1, ALM94602.1, ALM94603.1, ALM94604.1, ALM94605.1, ALM94606.1, ablA, ALM94608.1, ALM94609.1, ALM94610.1, ALM95322.1
Intramolecular transferase activity, transferring amino groups, and DNA mismatch repair MutS family: ALM94603.1, ALM94604.1, ALM94605.1, ALM94606.1, ablA
Butyrate-acetoacetate CoA-transferase activity, and Na+/H+ antiporter, NhaC-like, C-terminal: ALM94597.1, ALM94598.1, ALM94599.1, ALM94600.1, ALM94601.1
Mixed, incl. Formate metabolic process, and Carotenoid biosynthesis: RO02_01365, ALM93545.1, hutI, ftcD, ALM93549.1, ALM95360.1, ybeY, hutH, hutU, RO02_04570, ALM93919.1, ALM94466.1, ALM95330.1, ALM95331.1, ALM95332.1, ALM95333.1, ALM95334.1, ALM95335.1, ALM95336.1, ALM95337.1, ALM95338.1, ALM95339.1, ALM95340.1, ALM95341.1, ALM95343.1, ALM95347.1
Mixed, incl. Formate metabolic process, and Formiminotransferase-cyclodeaminase: ALM93545.1, hutI, ftcD, ALM93549.1, ALM95360.1, ybeY, hutH, hutU, ALM95332.1, ALM95333.1, ALM95334.1, ALM95335.1, ALM95336.1, ALM95337.1, ALM95338.1, ALM95339.1, ALM95340.1, ALM95341.1, ALM95343.1, ALM95347.1
Formate metabolic process, and Formiminotransferase-cyclodeaminase: ALM93545.1, hutI, ftcD, ALM93549.1, ALM95360.1, ybeY, hutH, hutU, ALM95332.1, ALM95333.1, ALM95334.1, ALM95335.1, ALM95336.1, ALM95337.1, ALM95338.1
Formate metabolic process: hutI, hutH, hutU, ALM95334.1, ALM95336.1, ALM95338.1
Mixed, incl. Folic acid binding, and Formiminotransferase-cyclodeaminase: ALM93545.1, ftcD, ALM93549.1, ALM95360.1, ybeY
Mixed, incl. Cyclase activity, and Sodium:alanine symporter: ALM95339.1, ALM95340.1, ALM95341.1, ALM95343.1, ALM95347.1
Carotenoid biosynthesis: RO02_01365, RO02_04570, ALM93919.1, ALM95330.1, ALM95331.1
Peptide transport, and Binding-protein-dependent transport system inner membrane component: ALM93098.1, ALM93099.1, ALM93100.1, ALM93101.1, ALM93102.1, ALM93207.1, ALM93209.1, ALM93213.1, ALM93214.1, ALM93215.1, ALM93216.1, ALM93217.1, ALM93218.1, ALM93219.1, ALM93220.1, ALM93221.1, ALM93222.1, ALM93523.1, ALM93787.1, ALM93788.1, ALM93928.1, ALM93929.1, ALM93930.1, ALM93931.1, ALM93932.1, ALM95374.1, ALM94008.1, ALM94009.1, ALM94010.1, nikA, ALM94132.1, ALM94160.1, ALM94161.1, ALM94162.1, ALM94163.1, ALM94164.1, ALM94353.1, ALM94354.1, ALM94355.1, ALM94356.1, ALM94357.1, ALM95228.1, ALM95229.1, ALM95230.1, nikC, ALM95232.1
Peptide transport, and Binding-protein-dependent transport system inner membrane component: ALM93098.1, ALM93099.1, ALM93100.1, ALM93101.1, ALM93102.1, ALM93523.1, ALM93928.1, ALM93929.1, ALM93930.1, ALM93931.1, ALM93932.1, ALM95374.1, ALM94008.1, ALM94009.1, ALM94010.1, nikA, ALM94132.1, ALM94160.1, ALM94161.1, ALM94162.1, ALM94163.1, ALM94164.1, ALM94353.1, ALM94354.1, ALM94355.1, ALM94356.1, ALM94357.1, ALM95228.1, ALM95229.1, ALM95230.1, nikC, ALM95232.1
Peptide transport, and ABC transporter type 1, GsiC-like, N-terminal domain: ALM93098.1, ALM93099.1, ALM93100.1, ALM93101.1, ALM93102.1, ALM93928.1, ALM93929.1, ALM93930.1, ALM93931.1, ALM93932.1, ALM95374.1, ALM94008.1, ALM94009.1, ALM94010.1, nikA, ALM94160.1, ALM94161.1, ALM94162.1, ALM94163.1, ALM94164.1, ALM95228.1, ALM95229.1, ALM95230.1, nikC, ALM95232.1
Peptide transport, and ABC transporter type 1, GsiC-like, N-terminal domain: ALM93928.1, ALM93929.1, ALM93930.1, ALM93931.1, ALM93932.1, ALM95374.1, ALM94008.1, ALM94009.1, ALM94010.1, nikA, ALM95228.1, ALM95229.1, ALM95230.1, nikC, ALM95232.1
ABC transporter type 1, GsiC-like, N-terminal domain, and Peptide transport: ALM95374.1, ALM94008.1, ALM94009.1, ALM94010.1, nikA, ALM95228.1, ALM95229.1, ALM95230.1, nikC, ALM95232.1
Mixed, incl. Oligopeptide transport permease C-like, N-terminal domain, and Heme binding: ALM95374.1, ALM94008.1, ALM94009.1, ALM94010.1, nikA
Mixed, incl. Oligopeptide/dipeptide ABC transporter, C-terminal, and Solute-binding protein family 5, conserved site: ALM95228.1, ALM95229.1, ALM95230.1, nikC, ALM95232.1
Protein carrier chaperone, and RNA 3-end processing: rnpA, ALM94942.1, ALM94943.1, mnmE, mnmG-2
